Chromatin organisation > DNA methylation > RNA-independent DNA methylation > BRAT1-BRP1 anti-silencing regulator complex > component BRP1
Chara braunii, MapMan bin assignment (PLAZA 5.0)

Identifier: 12.5.2.6.2
Parent bin: Chromatin organisation > DNA methylation > RNA-independent DNA methylation > BRAT1-BRP1 anti-silencing regulator complex

Genes assigned to this bin (1):
- CBR_g48460
